Pathway: Propanoate metabolism - Nosocomiicoccus ampullae
KEGG pathway namp00640
Organism: Nosocomiicoccus ampullae (Prokaryotes > Bacteria > Bacilli > Nosocomiicoccus)
The steps and any description are KEGG's general ones. This genome's genes are matched to them by orthology.
Class: Metabolism > Carbohydrate metabolism

Reactions:
- Propanoyl-CoA <=> Propionyladenylate. Propionyladenylate + CoA <=> AMP + Propanoyl-CoA (R00926, EC 6.2.1.1). Catalysed by acetyl-CoA synthetase: acsA (KPF49_05055).
- Propionyladenylate <=> Propanoate. ATP + Propanoate <=> Diphosphate + Propionyladenylate (R01354, EC 6.2.1.1). Catalysed by acetyl-CoA synthetase: acsA.
- Enzyme N6-(dihydrolipoyl)lysine => Enzyme N6-(lipoyl)lysine. Enzyme N6-(dihydrolipoyl)lysine + NAD+ <=> Enzyme N6-(lipoyl)lysine + NADH + H+ (R07618, EC 1.8.1.4). Catalysed by dihydrolipoyl dehydrogenase: lpdA (KPF49_02275).
- Acetyl-CoA => Malonyl-CoA. ATP + Acetyl-CoA + HCO3- <=> ADP + Orthophosphate + Malonyl-CoA (R00742, EC 6.4.1.2). Catalysed by acetyl-CoA carboxylase, biotin carboxylase subunit: accC (KPF49_03980), KPF49_07825; acetyl-CoA carboxylase carboxyl transferase subunit alpha: KPF49_04875; acetyl-CoA carboxylase carboxyl transferase subunit beta: accD (KPF49_04880); acetyl-CoA carboxylase biotin carboxyl carrier protein: accB (KPF49_03975), KPF49_07830.
- Succinate <=> Succinyl-CoA. ATP + Succinate + CoA <=> ADP + Orthophosphate + Succinyl-CoA (R00405, EC 6.2.1.5). Catalysed by succinyl-CoA synthetase alpha subunit: sucD (KPF49_02910); succinyl-CoA synthetase beta subunit: sucC (KPF49_02905).
- 2-Hydroxybutanoic acid <=> 2-Oxobutanoate. 2-Hydroxybutanoic acid + NAD+ <=> 2-Oxobutanoate + NADH + H+ (R01000, EC 1.1.1.27). Catalysed by L-lactate dehydrogenase: KPF49_00290.

Compounds on the reference map, across all species:
Acetyl-CoA; Succinate; Thiamin diphosphate; Malonyl-CoA; Succinyl-CoA; beta-Alanine; Propanoyl-CoA; 2-Oxobutanoate; Glycerone phosphate; Propanoate; (S)-Lactate; 3-Oxopropanoate; (S)-Lactaldehyde; Propanal; Acrylic acid; Methylglyoxal; Propane-1,2-diol; (S)-Methylmalonyl-CoA; Propynoate; Lactoyl-CoA; Propenoyl-CoA; 3-Hydroxypropanoate; (R)-Methylmalonyl-CoA; Methylmalonate; 2-Methylcitrate; beta-Alanyl-CoA; Propanoyl phosphate; (Z)-But-2-ene-1,2,3-tricarboxylate; (2S,3R)-3-Hydroxybutane-1,2,3-tricarboxylate; Hydroxyacetone; 3-Hydroxypropionyl-CoA; Propane-1-ol; Propionyladenylate; 2-Hydroxybutanoic acid; 3-Oxopropionyl-CoA; (S)-Methylmalonate semialdehyde; Enzyme N6-(lipoyl)lysine; Enzyme N6-(dihydrolipoyl)lysine; 2-(alpha-Hydroxypropyl)thiamine diphosphate; Enzyme N6-(S-propyldihydrolipoyl)lysine; 2-Methyl-trans-aconitate

Related pathways:
- Glycolysis / Gluconeogenesis; Citrate cycle (TCA cycle); Glycine, serine and threonine metabolism; Cysteine and methionine metabolism; Valine, leucine and isoleucine degradation; Pyruvate metabolism; C5-Branched dibasic acid metabolism; Pantothenate and CoA biosynthesis
